Tgif1
Organism: Mus musculus (translated from human by orthology)
Evidence: text mining, prediction, high-throughput screens or automatic expansion of pathway diagrams; not curated as such by hand
Identifier: P70284
Protein name: Homeobox protein TGIF1

Text-mined or predicted regulation:
Nr1h3 (Oxysterols receptor LXR-alpha) induces transcription of Tgif1 [ExTRI; PMID 20506222]
Znf263 (Zinc finger protein 263) regulates transcription of Tgif1 [ARACNe-GTEx, ENCODE-proximal, PAZAR, DoRothEA confidence D; PMID 19887448]
Transcription factors without a cited paper, each regulates transcription of Tgif1: Arid2, Atf3, Atf7, Bhlhe40, Creb3, Creb3l1, Elf1, Etv4, Foxj2, Foxk2, Gm28047, Grhl2, Hbp1, Hmgn3, Kmt2a, Max, Maz, Mxi1, Mybl2, Nr1h2, Nrf1, Rara, Smad1, Smad5, Sp1, Sp4, Tfap4, Tfdp1, Tgif2, Thap1, Yy1, Zbtb33, Zhx1, Znf207, Znf318 [ReMap, DoRothEA confidence D]; Arid3a, Cebpd, Crem, Kdm5b, Myc, Smad3 [ARACNe-GTEx, ReMap, DoRothEA confidence C]; Cebpa, Ctcf, Mitf, Prdm14, Stat1, Tfap2c, Tp53 [PAZAR, DoRothEA confidence D]; E2f1, Ets1 [PAZAR, ReMap, DoRothEA confidence B]; E2f6, Foxm1, Foxp2, Junb, Jund [HOCOMOCO, ReMap, DoRothEA confidence C]; Egr1 [HOCOMOCO, PAZAR, ReMap, DoRothEA confidence B]; Fosl2 [ARACNe-GTEx, HOCOMOCO, JASPAR, ReMap, DoRothEA confidence B]; Foxa1 [ENCODE-proximal, JASPAR, PAZAR, DoRothEA confidence C]; Foxa2, Gata1, Sin3a [ENCODE-proximal]; Gata3 [JASPAR, PAZAR, DoRothEA confidence C]; Hnf4a [HOCOMOCO, PAZAR, DoRothEA confidence C]; Irf2, Sox13, Sox6, Tbp, Zfp384 [JASPAR, ReMap, DoRothEA confidence C]; Nfe2l2 [ARACNe-GTEx, HOCOMOCO, ReMap, DoRothEA confidence B]; Sox2 [HOCOMOCO, JASPAR, ReMap, DoRothEA confidence C]; Tcf4 [ENCODE-proximal, JASPAR, ReMap, DoRothEA confidence C]; Vdr [ARACNe-GTEx, JASPAR, ReMap, DoRothEA confidence B]